Organism: Aulographum hederae CBS 113979. Proteins placed by automatic annotation (unreviewed entries).

Member: galactokinase (EC 2.7.1.6). Genes: K402DRAFT_158824 (A0A6G1GS92)
  alpha-D-galactose + ATP = alpha-D-galactose 1-phosphate + ADP + H(+) [RHEA:13553]
Member: UDP-glucose--hexose-1-phosphate uridylyltransferase (EC 2.7.7.12). Genes: K402DRAFT_190688 (A0A6G1GNV0)
  alpha-D-galactose 1-phosphate + UDP-alpha-D-glucose = alpha-D-glucose 1-phosphate + UDP-alpha-D-galactose [RHEA:13989]
Member: UDP-glucose 4-epimerase (EC 5.1.3.2). Genes: K402DRAFT_395150 (A0A6G1GVW2)
  UDP-alpha-D-glucose = UDP-alpha-D-galactose [RHEA:22168]

Pathway: galactose metabolism (carbohydrate metabolism) in Aulographum hederae CBS 113979.
